Pathway: Arginine biosynthesis - Fusarium pseudograminearum
KEGG pathway fpu00220
Organism: Fusarium pseudograminearum (Eukaryotes > Fungi > Ascomycetes > Sordariomycetes)
The steps and any description are KEGG's general ones. This genome's genes are matched to them by orthology.
Class: Metabolism > Amino acid metabolism

[Arginine biosynthesis, ornithine => arginine (module M00844, complete in this genome)]
1) Carbamoyl phosphate + L-Ornithine => L-Citrulline. Carbamoyl phosphate + L-Ornithine <=> Orthophosphate + L-Citrulline (R01398, EC 2.1.3.3). Catalysed by ornithine carbamoyltransferase: FPSE_00995.
2) L-Citrulline + L-Aspartate => N-(L-Arginino)succinate. ATP + L-Citrulline + L-Aspartate <=> AMP + Diphosphate + N-(L-Arginino)succinate (R01954, EC 6.3.4.5). Catalysed by argininosuccinate synthase: FPSE_04254, FPSE_09190.
3) N-(L-Arginino)succinate => L-Arginine + Fumarate. N-(L-Arginino)succinate <=> Fumarate + L-Arginine (R01086, EC 4.3.2.1). Catalysed by argininosuccinate lyase: FPSE_01838.

[Ornithine-ammonia cycle (module M00978, partly present)]
1) Ammonia => L-Glutamine. ATP + L-Glutamate + Ammonia <=> ADP + Orthophosphate + L-Glutamine (R00253, EC 6.3.1.2). Catalysed by glutamine synthetase: FPSE_03607, FPSE_06921.
2) L-Glutamine => Carbamoyl phosphate. 2 ATP + L-Glutamine + HCO3- + H2O <=> 2 ADP + Orthophosphate + L-Glutamate + Carbamoyl phosphate (R00575, EC 6.3.5.5). Catalysed by carbamoyl-phosphate synthase large subunit: FPSE_01794; carbamoyl-phosphate synthase small subunit: FPSE_00925; carbamoyl-phosphate synthase / aspartate carbamoyltransferase: FPSE_05918.
3) Carbamoyl phosphate => L-Citrulline. Reaction R01398 (FPSE_00995), as in step 1 of module M00844.
4) L-Citrulline => N-(L-Arginino)succinate. Reaction R01954 (FPSE_04254, FPSE_09190), as in step 2 of module M00844.
5) N-(L-Arginino)succinate => L-Arginine. Reaction R01086 (FPSE_01838), as in step 3 of module M00844.
6) L-Arginine => CO2 + Ammonia. Reaction R13308. No gene is listed for this step.

[Ornithine biosynthesis, glutamate => ornithine (module M00028, partly present)]
1) L-Glutamate => N-Acetyl-L-glutamate. Acetyl-CoA + L-Glutamate <=> CoA + N-Acetyl-L-glutamate (R00259, EC 2.3.1.1). Catalysed by amino-acid N-acetyltransferase: FPSE_09160; glutamate N-acetyltransferase / amino-acid N-acetyltransferase: FPSE_04250.
2) N-Acetyl-L-glutamate => N-Acetyl-L-glutamate 5-phosphate. Reaction R02649. No gene is listed for this step.
3) N-Acetyl-L-glutamate 5-phosphate => N-Acetyl-L-glutamate 5-semialdehyde. Reaction R03443. No gene is listed for this step.
4) N-Acetyl-L-glutamate 5-semialdehyde => N-Acetylornithine. N-Acetylornithine + 2-Oxoglutarate <=> N-Acetyl-L-glutamate 5-semialdehyde + L-Glutamate (R02283, EC 2.6.1.11). Catalysed by acetylornithine aminotransferase: FPSE_00761.
5) N-Acetylornithine => L-Ornithine. N-Acetylornithine + H2O <=> Acetate + L-Ornithine (R00669, EC 3.5.1.16). Catalysed by acetylornithine deacetylase: FPSE_04943, FPSE_10253. Alternatively: N-Acetylornithine + L-Glutamate <=> L-Ornithine + N-Acetyl-L-glutamate (R02282, EC 2.3.1.35). Catalysed by glutamate N-acetyltransferase / amino-acid N-acetyltransferase: FPSE_04250.

[Further reactions]
  N-Acetyl-L-citrulline => L-Citrulline. N-Acetyl-L-citrulline + H2O <=> Acetate + L-Citrulline (R09107, EC 3.5.1.16). Catalysed by acetylornithine deacetylase: FPSE_04943, FPSE_10253.
  L-Arginine => L-Ornithine + Urea. L-Arginine + H2O <=> L-Ornithine + Urea (R00551, EC 3.5.3.1). Catalysed by arginase: FPSE_06987, FPSE_10976.
  L-Glutamate <=> Ammonia. L-Glutamate + NAD+ + H2O <=> 2-Oxoglutarate + Ammonia + NADH + H+ (R00243, EC 1.4.1.2). Catalysed by glutamate dehydrogenase: FPSE_00136.
  L-Glutamate <=> Ammonia. L-Glutamate + NADP+ + H2O <=> 2-Oxoglutarate + Ammonia + NADPH + H+ (R00248, EC 1.4.1.4). Catalysed by glutamate dehydrogenase (NADP+): FPSE_03210.
  L-Glutamine => Ammonia. L-Glutamine + H2O <=> L-Glutamate + Ammonia (R00256, EC 6.3.5.5). Catalysed by carbamoyl-phosphate synthase large subunit: FPSE_01794; carbamoyl-phosphate synthase small subunit: FPSE_00925; carbamoyl-phosphate synthase / aspartate carbamoyltransferase: FPSE_05918.
  Urea <=> Urea-1-carboxylate. ATP + Urea + HCO3- <=> ADP + Orthophosphate + Urea-1-carboxylate (R00774, EC 6.3.4.6). Catalysed by urea carboxylase / allophanate hydrolase: FPSE_01375.
  Urea-1-carboxylate => CO2. Urea-1-carboxylate + H2O <=> 2 CO2 + 2 Ammonia (R00005, EC 3.5.1.54). Catalysed by urea carboxylase / allophanate hydrolase: FPSE_01375.
  Urea => Ammonia + HCO3-. Urea + 2 H2O <=> HCO3- + 2 Ammonia (R13420, EC 3.5.1.5). Catalysed by urease: FPSE_00700, FPSE_01259.
  2-Oxoglutarate => L-Glutamate. L-Alanine + 2-Oxoglutarate <=> Pyruvate + L-Glutamate (R00258, EC 2.6.1.2). Catalysed by alanine transaminase: FPSE_05659.
  2-Oxoglutarate => L-Glutamate. L-Aspartate + 2-Oxoglutarate <=> Oxaloacetate + L-Glutamate (R00355, EC 2.6.1.1). Catalysed by aspartate aminotransferase, cytoplasmic: FPSE_01045, FPSE_02889, FPSE_09331; aspartate aminotransferase, mitochondrial: FPSE_01319.

[Modules complete in this genome]
  Arginine biosynthesis, ornithine => arginine (M00844)
